NAD(+) biosynthesis in Francisella tularensis subsp. tularensis SCHU S4

Class: Cofactor biosynthesis. Proteins placed by automatic annotation (unreviewed entries).

Sub-pathway: NAD(+) from deamido-NAD(+) (ammonia route)
Step 1 of 1: NAD(+) synthase (EC 6.3.1.5). Genes: nadE (FTT_1259, Q5NFH5)
  deamido-NAD(+) + NH4(+) + ATP = AMP + diphosphate + NAD(+) + H(+) [RHEA:21188]

Sub-pathway: iminoaspartate from L-aspartate (oxidase route)
Step 1 of 1: L-aspartate oxidase (EC 1.4.3.16). Genes: nadB (FTT_1467c, Q5NEY9)
  L-aspartate + O2 = iminosuccinate + H2O2 [RHEA:25876]

Sub-pathway: quinolinate from iminoaspartate
Step 1 of 1: quinolinate synthase (EC 2.5.1.72). Genes: nadA (FTT_1469c, Q5NEY7)
  iminosuccinate + dihydroxyacetone phosphate = quinolinate + phosphate + 2 H2O + H(+) [RHEA:25888]

Sub-pathway: nicotinate D-ribonucleotide from quinolinate
Step 1 of 1: nicotinate-nucleotide diphosphorylase (carboxylating) (EC 2.4.2.19). Genes: nadC (FTT_1468c, Q5NEY8)
  nicotinate beta-D-ribonucleotide + CO2 + diphosphate = quinolinate + 5-phospho-alpha-D-ribose 1-diphosphate + 2 H(+) [RHEA:12733]
